EMBL GEMs Shewanella marina JCM 15074: Reactions with no subsystem
Organism: Shewanella marina JCM 15074
19 reactions and 12 genes.

1. L-alanine dehydrogenase, EC 1.4.1.1
   H+ + NADH + Ammonium + Pyruvate → L-Alanine + H2O + NAD+  (cytosol)
   Genes: WP_025823416.1

2. Biomass reaction
   0.000215957 10-Formyltetrahydrofolate + 0.497466 L-Alanine + 0.000215957 S-Adenosyl-L-methionine + 0.286451 L-Arginine + 0.233442 L-Asparagine + 0.233442 L-Aspartate + 52.4155 ATP + 0.00504062 Calcium + 0.00504062 Chloride + 0.000557809 CoA + 9.68419e-05 Co2+ + 0.129292 CTP + 0.000686609 Cu2+ + 0.0886878 L-Cysteine + 0.0253397 DATP + 0.0261638 DCTP + 0.0261638 DGTP + 0.0253397 DTTP + 0.000215957 FAD + 0.00650293 Fe2+ + 0.00756142 Fe3+ + 0.254849 L-Glutamine + 0.254849 L-Glutamate + 0.59329 Glycine + 0.208303 GTP + 47.0666 H2O + 0.0917461 L-Histidine + 0.281354 L-Isoleucine + 0.189029 Potassium + 0.436303 L-Leucine + 0.332324 L-Lysine + 0.148832 L-Methionine + 0.00840103 Magnesium + 0.000215957 5,10-Methylenetetrahydrofolate + 0.000669178 Mn2+ + 9.68419e-05 Menaquinol 8 + 0.00177318 NAD+ + 0.000432883 NADP+ + 0.179414 L-Phenylalanine + 0.214074 L-Proline + 0.000215957 Pyridoxal 5'-phosphate + 0.000215957 Riboflavin + 0.208977 L-Serine + 0.004201 Sulfate + 0.000215957 5,6,7,8-Tetrahydrofolate + 0.000215957 Thiamine diphosphate + 0.245675 L-Threonine + 0.0550478 L-Tryptophan + 0.133541 L-Tyrosine + 0.0968419 Undecaprenyl-diphospho-N-acetylmuramoyl-(N-acetylglucosamine)-L-ala-D-glu-meso-2,6-diaminopimeloyl-D-ala-D-ala + 0.139553 UTP + 0.409798 L-Valine + 0.000330231 Zinc → 52.2462 ADP + 52.2462 H+ + 52.242 Phosphate + 0.749462 Diphosphate  (cytosol)

3. Acetaldehyde:ferredoxin oxidoreductase
   Acetaldehyde + H2O + Ferredoxin (oxidized form 4:2) → Acetate + 3 H+ + Ferredoxin (reduced form 4:2)  (cytosol)
   Genes: WP_025823725.1

4. Oxygen Independent coproporphyrinogen-III oxidase
   2 S-Adenosyl-L-methionine + Coproporphyrinogen III + 2 NADPH + 2 Ferredoxin (oxidized form 4:2) → 2 CO2 + 2 5'-Deoxyadenosine + 2 H+ + 2 L-Methionine + 2 NADP+ + Protoporphyrinogen IX + 2 Ferredoxin (reduced form 4:2)  (cytosol)
   Genes: WP_025819324.1

5. Flavodoxin reductase (NADPH), EC 1.19.1.1, 1.19.1.
   H+ + NADPH + Flavodoxin (oxidized) - obsolete → NADP+ + Flavodoxin (reduced) - obsolete  (cytosol)
   Genes: WP_025819406.1 and WP_025820442.1

6. Glutaredoxin reductase, EC 1.8.4.2
   Glutaredoxin (oxidized) + 2 Reduced glutathione → Glutaredoxin (reduced) + Oxidized glutathione  (cytosol)
   Genes: WP_025821393.1 or WP_025822196.1

7. SCYSSL
   2 Reduced glutathione + S-Sulfo-L-cysteine ⇌ L-Cysteine + Oxidized glutathione + H+ + Sulfite  (cytosol)

8. Cysteine lyase (nadph)
   L-Cysteine + H+ + NADPH → L-Alanine + Hydrogen sulfide + NADP+  (cytosol)
   Genes: WP_025821874.1

9. Glutathione peroxidase
   Oxidized glutathione + 2 H2O ⇌ 2 Reduced glutathione + Hydrogen peroxide  (extracellular space)
   Genes: WP_025819939.1

10. Acetohydroxy acid isomeroreductase, EC 1.1.1.86
   (S)-2-Acetolactate + H+ + NADPH → (R)-2,3-Dihydroxy-3-methylbutanoate + NADP+  (cytosol)
   Genes: WP_025821263.1

11. 3-ketoacyl-CoA thiolase, EC 2.3.1.9
   3-Oxohexanoyl-CoA + CoA → Acetyl-CoA + Butanoyl-CoA  (cytosol)
   Genes: WP_025822126.1

12. Hydroxymethylglutaryl CoA synthase (ir), EC 2.3.3.10
   Acetoacetyl-CoA + Acetyl-CoA + H2O → CoA + H+ + Hydroxymethylglutaryl CoA  (cytosol)

13. 3-ketoacyl-CoA thiolase, EC 2.3.1.9
   3-Oxooctanoyl-CoA + CoA → Acetyl-CoA + Hexanoyl-CoA (n-C6:0CoA)  (cytosol)
   Genes: WP_025822126.1

14. 3-ketoacyl-CoA thiolase, EC 2.3.1.9
   3-Oxodecanoyl-CoA + CoA → Acetyl-CoA + Octanoyl-CoA (n-C8:0CoA)  (cytosol)
   Genes: WP_025822126.1

15. 3-ketoacyl-CoA thiolase, EC 2.3.1.9
   3-Oxododecanoyl-CoA + CoA → Acetyl-CoA + Decanoyl-CoA (n-C10:0CoA)  (cytosol)
   Genes: WP_025822126.1

16. 3-ketoacyl-CoA thiolase, EC 2.3.1.9
   3-Oxotetradecanoyl-CoA + CoA → Acetyl-CoA + Dodecanoyl-CoA (n-C12:0CoA)  (cytosol)
   Genes: WP_025822126.1

17. 3-ketoacyl-CoA thiolase, EC 2.3.1.9
   3-Oxohexadecanoyl-CoA + CoA → Acetyl-CoA + Tetradecanoyl-CoA (n-C14:0CoA)  (cytosol)
   Genes: WP_025822126.1

18. LL-diaminopimelate aminotransferase, EC 2.6.1.83
   LL-2,6-Diaminoheptanedioate + 2-Oxoglutarate → L-Glutamate + H+ + H2O + 2,3,4,5-Tetrahydrodipicolinate  (cytosol)

19. Succinyldiaminopimelate transaminase, EC 2.6.1.17
   L-Glutamate + N-Succinyl-2-L-amino-6-oxoheptanedioate → 2-Oxoglutarate + N-Succinyl-LL-2,6-diaminoheptanedioate  (cytosol)
   Genes: WP_025820830.1